# Pentose phosphate pathway - Chryseobacterium lactis
KEGG pathway clac00030
Organism: Chryseobacterium lactis (Prokaryotes > Bacteria > Bacteroidota > Chryseobacterium)
Genes are placed on KEGG's reference pathway by orthology. The organism may not use every step.
Class: Metabolism > Carbohydrate metabolism

The pentose phosphate pathway is a process of glucose turnover that produces NADPH as reducing equivalents and pentoses as essential parts of nucleotides. There are two different phases in the pathway. One is irreversible oxidative phase in which glucose-6P is converted to ribulose-5P by oxidative decarboxylation, and NADPH is generated. The other is reversible non-oxidative phase in which phosphorylated sugars are interconverted to generate xylulose-5P, ribulose-5P, and ribose-5P. Phosphoribosyl pyrophosphate (PRPP) formed from ribose-5P is an activated compound used in the biosynthesis of histidine and purine/pyrimidine nucleotides. This pathway map also shows the Entner-Doudoroff pathway where 6-P-gluconate is dehydrated and then cleaved into pyruvate and glyceraldehyde-3P.

## Pentose phosphate pathway (Pentose phosphate cycle) (module M00004, complete in this genome)
1. beta-D-Glucose 6-phosphate => D-Glucono-1,5-lactone 6-phosphate. beta-D-Glucose 6-phosphate + NADP+ <=> D-Glucono-1,5-lactone 6-phosphate + NADPH + H+ (R02736, EC 1.1.1.363, 1.1.1.49). Catalysed by glucose-6-phosphate 1-dehydrogenase: zwf (EG342_20620). Alternatively: beta-D-Glucose 6-phosphate + NAD+ <=> D-Glucono-1,5-lactone 6-phosphate + NADH + H+ (R10907, EC 1.1.1.363). Catalysed by glucose-6-phosphate 1-dehydrogenase: zwf.
2. D-Glucono-1,5-lactone 6-phosphate => 6-Phospho-D-gluconate. D-Glucono-1,5-lactone 6-phosphate + H2O <=> 6-Phospho-D-gluconate (R02035, EC 3.1.1.31). Catalysed by 6-phosphogluconolactonase: pgl (EG342_20615); 6-phosphogluconolactonase: EG342_20585.
3. 6-Phospho-D-gluconate => D-Ribulose 5-phosphate. 6-Phospho-D-gluconate + NADP+ <=> D-Ribulose 5-phosphate + CO2 + NADPH + H+ (R01528, EC 1.1.1.44). Catalysed by 6-phosphogluconate dehydrogenase: gndA (EG342_20625). Alternatively: 6-Phospho-D-gluconate + NAD+ <=> D-Ribulose 5-phosphate + CO2 + NADH + H+ (R10221, EC 1.1.1.343). Catalysed by 6-phosphogluconate dehydrogenase: gndA.
4. D-Ribulose 5-phosphate <=> D-Xylulose 5-phosphate (R01529, EC 5.1.3.1). Catalysed by ribulose-phosphate 3-epimerase: EG342_16175.
5. From the product of step 3: D-Ribulose 5-phosphate <=> D-Ribose 5-phosphate. D-Ribose 5-phosphate <=> D-Ribulose 5-phosphate (R01056, EC 5.3.1.6). Catalysed by ribose 5-phosphate isomerase B: rpiB (EG342_05390).
6. D-Ribose 5-phosphate + D-Xylulose 5-phosphate <=> Sedoheptulose 7-phosphate + D-Glyceraldehyde 3-phosphate. Sedoheptulose 7-phosphate + D-Glyceraldehyde 3-phosphate <=> D-Ribose 5-phosphate + D-Xylulose 5-phosphate (R01641, EC 2.2.1.1). Catalysed by transketolase: EG342_11555, EG342_11565.
7. Sedoheptulose 7-phosphate + D-Glyceraldehyde 3-phosphate <=> D-Erythrose 4-phosphate + D-Fructose 6-phosphate (R08575, EC 2.2.1.2). Catalysed by transaldolase: fsa (EG342_19640).
8. D-Erythrose 4-phosphate + D-Xylulose 5-phosphate <=> D-Fructose 6-phosphate + D-Glyceraldehyde 3-phosphate. D-Fructose 6-phosphate + D-Glyceraldehyde 3-phosphate <=> D-Erythrose 4-phosphate + D-Xylulose 5-phosphate (R01067, EC 2.2.1.1). Catalysed by transketolase: EG342_11555, EG342_11565.
9. D-Fructose 6-phosphate <=> alpha-D-Glucose 6-phosphate. alpha-D-Glucose 6-phosphate <=> D-Fructose 6-phosphate (R13199, EC 5.3.1.9). Catalysed by glucose-6-phosphate isomerase: EG342_04050.
10. alpha-D-Glucose 6-phosphate <=> beta-D-Glucose 6-phosphate (R02739, EC 5.3.1.9). Catalysed by glucose-6-phosphate isomerase: EG342_04050.

## Formaldehyde assimilation, ribulose monophosphate pathway (module M00345, partly present)
1. D-Ribulose 5-phosphate + Formaldehyde <=> D-arabino-Hex-3-ulose 6-phosphate. Reaction R05338. No gene is listed for this step.
2. D-arabino-Hex-3-ulose 6-phosphate <=> D-Fructose 6-phosphate (R05339, EC 5.3.1.27). Catalysed by 6-phospho-3-hexuloisomerase: EG342_07780.
3. D-Fructose 6-phosphate => D-Fructose 1,6-bisphosphate. ATP + D-Fructose 6-phosphate <=> ADP + D-Fructose 1,6-bisphosphate (R00756, EC 2.7.1.11). Catalysed by 6-phosphofructokinase 1: pfkA (EG342_01525).
4. D-Fructose 1,6-bisphosphate <=> D-Glyceraldehyde 3-phosphate. D-Fructose 1,6-bisphosphate <=> Glycerone phosphate + D-Glyceraldehyde 3-phosphate (R01068, EC 4.1.2.13). Catalysed by fructose-bisphosphate aldolase, class II: fbaA (EG342_05820), EG342_09320; fructose-bisphosphate aldolase, class I: EG342_04505.

## Further reactions
* D-Ribose 5-phosphate <=> 5-Phospho-alpha-D-ribose 1-diphosphate. ATP + D-Ribose 5-phosphate <=> AMP + 5-Phospho-alpha-D-ribose 1-diphosphate (R01049, EC 2.7.6.1). Catalysed by ribose-phosphate pyrophosphokinase: EG342_06325.
* D-Glyceraldehyde 3-phosphate => 3-Phospho-D-glycerate. D-Glyceraldehyde 3-phosphate + NADP+ + H2O <=> 3-Phospho-D-glycerate + NADPH + H+ (R01058, EC 1.2.1.9). Catalysed by glyceraldehyde-3-phosphate dehydrogenase (NADP+): EG342_21145.
* D-Fructose 1,6-bisphosphate => D-Fructose 6-phosphate. D-Fructose 1,6-bisphosphate + H2O <=> D-Fructose 6-phosphate + Orthophosphate (R00762, EC 3.1.3.11). Catalysed by fructose-1,6-bisphosphatase I: EG342_23945.
* alpha-D-Glucose 6-phosphate <=> beta-D-Fructose 6-phosphate (R02740, EC 5.3.1.9). Catalysed by glucose-6-phosphate isomerase: EG342_04050.
* D-Glucono-1,5-lactone => D-Gluconic acid. D-Glucono-1,5-lactone + H2O <=> D-Gluconic acid (R01519, EC 3.1.1.17). Catalysed by gluconolactonase: EG342_13780.
* D-Ribose <=> D-Ribose 5-phosphate. ATP + D-Ribose <=> ADP + D-Ribose 5-phosphate (R01051, EC 2.7.1.15). Catalysed by ribokinase: EG342_00215.
* alpha-D-Ribose 1-phosphate <=> D-Ribose 5-phosphate (R01057, EC 5.4.2.2). Catalysed by phosphoglucomutase: EG342_18765.
* beta-D-Glucose <=> D-Glucono-1,5-lactone. beta-D-Glucose + NAD+ <=> D-Glucono-1,5-lactone + NADH + H+ (R01520, EC 1.1.1.47). Catalysed by glucose 1-dehydrogenase: EG342_10605.
* beta-D-Glucose <=> D-Glucono-1,5-lactone. beta-D-Glucose + NADP+ <=> D-Glucono-1,5-lactone + NADPH + H+ (R01521, EC 1.1.1.47). Catalysed by glucose 1-dehydrogenase: EG342_10605.
* 2-Deoxy-D-ribose 5-phosphate <=> D-Glyceraldehyde 3-phosphate. 2-Deoxy-D-ribose 5-phosphate <=> D-Glyceraldehyde 3-phosphate + Acetaldehyde (R01066, EC 4.1.2.4). Catalysed by deoxyribose-phosphate aldolase: deoC (EG342_01395).
* Deoxyribose <=> 2-Deoxy-D-ribose 5-phosphate. 2-Deoxy-D-ribose 5-phosphate + ADP <=> Deoxyribose + ATP (R02750, EC 2.7.1.15). Catalysed by ribokinase: EG342_00215.

## Modules complete in this genome
* Pentose phosphate pathway (Pentose phosphate cycle) (M00004)
* PRPP biosynthesis, ribose-5P => PRPP (M00005)
* Pentose phosphate pathway, oxidative phase, glucose-6P => ribulose-5P (M00006)
* Pentose phosphate pathway, non-oxidative phase, fructose-6P => ribose-5P (M00007)
